Organism: Capsicum annuum
Source: MapMan bin assignment (PLAZA 5.0)

Genes assigned to this bin (1):
- CAN.G517.16

MapMan bin: Protein biosynthesis > ribosome biogenesis > rRNA biosynthesis > ITS1 rRNA removal > pre-rRNA cleavage factor (SLX9)
Identifier: 17.1.1.8.2
Parent bin: Protein biosynthesis > ribosome biogenesis > rRNA biosynthesis > ITS1 rRNA removal
